EMBL GEMs Caballeronia sordidicola: Central Metabolism
Organism: Caballeronia sordidicola
6 reactions and 7 genes.
The model file names no subsystems; reactions are grouped by the subsystem or pathway that their identifiers have in BiGG, VMH, KEGG or MetaCyc, so a group may be only a fragment of its pathway.

1. Glycerol-3-phosphate dehydrogenase (FAD) (G3PD), EC 1.1.99.5
   FAD + Glycerol 3-phosphate => Dihydroxyacetone phosphate + FADH2  (cytosol)
   Genes: WP_060856964.1

2. Gamma-hydroxybutyrate dehydrogenase (NADPH) (GHBDHy), EC 1.1.1.-, 1.1.1.
   H+ + NADPH + Succinic semialdehyde <=> Gamma-hydroxybutyrate + NADP+  (cytosol)

3. 3-oxoacid CoA-transferase (Succinyl-CoA: 4-hydroxybutanoate) (OCOAT3r)
   Gamma-hydroxybutyrate + Succinyl-CoA <=> Succinate + 4-Hydroxybutanoyl-CoA  (cytosol)

4. Inositol 2-dehydrogenase (INS2D), EC 1.1.1.18
   Myo-Inositol + NAD+ => H+ + NADH + 2-Inosose  (cytosol)
   Genes: WP_060819702.1 or WP_060857948.1

5. 3-oxoacid CoA-transferase (Succinyl-CoA: acetoacetate) (OCOAT1), EC 2.8.3.5
   Acetoacetate + Succinyl-CoA => Acetoacetyl-CoA + Succinate  (cytosol)
   Genes: WP_060819058.1 or WP_060819060.1 or (WP_060819058.1 and WP_060819060.1) or (WP_060819060.1 and WP_060857939.1)

6. Vinylacetyl-CoA Delta-isomerase (VACOAI), EC 5.3.3.3
   Vinylacetyl-CoA <=> Crotonoyl-CoA  (cytosol)
   Genes: WP_060858711.1